1-deoxy-D-xylulose 5-phosphate biosynthesis in Micromonospora cremea

Class: Metabolic intermediate biosynthesis. Proteins placed by automatic annotation (unreviewed entries).

Sub-pathway: 1-deoxy-D-xylulose 5-phosphate from D-glyceraldehyde 3-phosphate and pyruvate
Step 1 of 1: 1-deoxy-D-xylulose-5-phosphate synthase (EC 2.2.1.7). Genes: dxs (SAMN04489832_6449, A0A1N6B0B1)
  D-glyceraldehyde 3-phosphate + pyruvate + H(+) = 1-deoxy-D-xylulose 5-phosphate + CO2 [RHEA:12605]
